Protein lipoylation via exogenous pathway in Lachnoclostridium phytofermentans ISDg

Class: Protein modification. Proteins placed by automatic annotation (unreviewed entries).

Sub-pathway: protein N(6)-(lipoyl)lysine from lipoate
Step 1 of 2: lipoate--protein ligase (EC 6.3.1.20). Genes: Cphy_1542 (A9KQK3)
  L-lysyl-[lipoyl-carrier protein] + (R)-lipoate + ATP = N(6)-[(R)-lipoyl]-L-lysyl-[lipoyl-carrier protein] + AMP + diphosphate + H(+) [RHEA:49288]
